Organism: Physcomitrium patens
Source: MapMan bin assignment (PLAZA 5.0)

Genes assigned to this bin (2):
- LOC112286407 (pre-mRNA-splicing factor SPF27 homolog)
- Pp3c15_21980

MapMan bin: RNA processing > pre-mRNA splicing > spliceosome-associated non-snRNP MOS4-associated complex (MAC) > core components > component MOS4
Identifier: 16.2.5.1.1
Parent bin: RNA processing > pre-mRNA splicing > spliceosome-associated non-snRNP MOS4-associated complex (MAC) > core components
